Organism: Actinidia chinensis
Source: MapMan bin assignment (PLAZA 5.0)

Genes assigned to this bin (2):
- Actinidia21002
- Actinidia25844

MapMan bin: DNA damage response > mismatch repair (MMR) > MSH2-x mismatch repair heterodimer components > component MSH6
Identifier: 14.7.1.3
Parent bin: DNA damage response > mismatch repair (MMR) > MSH2-x mismatch repair heterodimer components
